# UBC (part 2 of 9)
Organism: Homo sapiens

Predicted complexes listed under this subunit:
- SNX2, SNX4, EGFR, ATP1A1, UBC, TPT1, SNX1, SNX6 [Compleat, NetworkBlast]
- HRAS, UBC, NF1, GNA11, RASGRF1, KLHDC10, LRRC40 [Compleat, NetworkBlast]
- UBC, POU3F3, POU3F2, SOX11, POU3F4, SOX10, CDK6 [Compleat, NetworkBlast]
- MRAS, HRAS, UBC, RRAS, NF1, SOS1, RALGDS, ERBIN [Compleat, NetworkBlast]
- DPYSL4, PLD2, UBC, DPYSL3, DPYSL2, DPYSL5, TNIK [Compleat, NetworkBlast]
- SGSM2, UBC, CDC42, TRIP10, FNBP1L, FNBP1, DAAM1 [Compleat, NetworkBlast]
- IDH3B, UBC, COPB2, ALDH7A1, IDH3A, IDH3G, RAB35 [Compleat, NetworkBlast]
- PPM1B, UBC, GNAT2, BECN1, PPM1L, PIK3C3, PIK3R4 [Compleat, NetworkBlast]
- MAP3K7, HSP90AA1, HSP90AB1, UBC, STIP1, PPP5C, CDC37 [CFinder, Compleat]
- WWP2, UBC, CLCN5, TP53BP2, ARRDC1, ARRDC2, WWP1 [Compleat, NetworkBlast]
- UBC, HSPA2, VAC14, FIG4, HSPBP1, PIKFYVE, WIPI2 [Compleat, NetworkBlast]
- IDH3B, HNRNPA1, UBC, IDH3A, IDH3G, PRMT1, PRMT8 [Compleat, NetworkBlast]
- CTAG2, UBC, DNAJA1, LAGE3, TP53RK, OSGEP, TPRKB [Compleat, NetworkBlast]
- UBC, ABCD3, ABCD1, PEX19, ATP2B3, ABCC10, ABCD2 [Compleat, NetworkBlast]
- UBC, UBE2D3, UBA52, RNF4, SYAP1, PINX1, MSANTD3 [Compleat, NetworkBlast]
- PRAF2, UBC, ACAA2, RHOA, RHOB, ARHGEF1, ARHGDIG [Compleat, NetworkBlast]
- EIF3H, HSP90AB1, UBC, MTHFD1, UBA1, TNIK, PSAT1 [Compleat, NetworkBlast]
- HRAS, UBC, RALA, RALB, NF1, RALGPS1, RGL4, ERBIN [Compleat, NetworkBlast]
- UBC, ARHGDIB, RHOA, CUL3, NET1, ARHGEF12, SH3BP1 [Compleat, NetworkBlast]
- PDE6D, UBC, SLC2A4, UBE2N, ARF3, PTCH1, SLC25A15 [Compleat, NetworkBlast]
- MTX2, UBC, MTX1, IMMT, MICOS10, SAMM50, SLC25A15 [Compleat, NetworkBlast]
- RGS12, UBC, RAP2A, AFDN, RAP1A, RAPGEF6, RAPGEF4 [Compleat, NetworkBlast]
- PRPSAP2, UBC, PRPS2, PRPS1, PSPH, MAPK7, PRPSAP1 [Compleat, NetworkBlast]
- SPTLC1, SPTLC2, TUBB, UBC, TUBA1A, ORMDL3, ATG4C [Compleat, NetworkBlast]
- UBC, HERC4, TENT4A, HERC6, ZCCHC7, TENT4B, UHMK1 [Compleat, NetworkBlast]
- UBE2L6, EIF4E2, ARIH2, UBC, GALK1, UBE2L3, ARIH1 [Compleat, NetworkBlast]
- UBC, RHOB, PRKDC, TNFAIP1, KCTD13, KCTD10, USP25 [Compleat, NetworkBlast]
- GET1, GET3, SGTA, SEC22B, SNX4, UBC, UBL4A, GET4 [Compleat, NetworkBlast]
- UBE2L6, EIF4E2, ARIH2, UBC, UBE2L3, GALK2, ARIH1 [Compleat, NetworkBlast]
- ACOX3, UBC, UBE2D3, UBA52, RNF4, SLC39A7, ACOT13 [Compleat, NetworkBlast]
- UBC, RPA2, RRM1, RRM2, ACTR2, ATM, RRM2B, ISYNA1 [Compleat, NetworkBlast]
- POLRMT, NPC1, UBC, MIF, UBE2NL, UBLCP1, SLC25A15 [Compleat, NetworkBlast]
- UBC, ARHGDIB, RHOA, PKN2, NET1, ARHGEF12, SH3BP1 [Compleat, NetworkBlast]
- POLRMT, UBC, SLC2A4, UBE2N, ARF3, PTCH1, SLC25A15 [Compleat, NetworkBlast]
- POLRMT, UBC, MIF, PTCH1, UBE2NL, UBLCP1, SLC25A15 [Compleat, NetworkBlast]
- GET3, SGTA, SEC22B, TUBB, UBC, UBL4A, PDE12, GET4 [Compleat, NetworkBlast]
- RCCD1, UBC, DDX60L, TENT4A, ZCCHC7, TENT4B, UHMK1 [Compleat, NetworkBlast]
- UBC, NEDD4, SLC11A2, NEDD4L, NDFIP1, NDFIP2, SNX6 [Compleat, NetworkBlast]
- PIK3C2A, PPM1G, UBC, GNAT2, BECN1, PIK3C3, PIK3R4 [Compleat, NetworkBlast]
- ZNF207, BUB3, UBC, CUL2, PCLAF, KLHDC10, USP7, SH3GLB1 [CFinder, Compleat]
- GYG2, UBC, GYS1, GYG1, CSNK1D, GYS2, CDK5, CNPPD1 [Compleat, NetworkBlast]
- PIK3C2A, PPM1G, PPM1B, UBC, BECN1, PIK3C3, PIK3R4 [Compleat, NetworkBlast]
- ICMT, HRAS, UBC, RAC2, NF1, RASGRF1, ERBIN, LRRC1 [Compleat, NetworkBlast]
- GABARAP, UBC, XRCC6, XRCC5, GABARAPL2, RBM39, MAP1LC3B [CFinder, Compleat]
- DPYSL4, UBC, DPYSL3, DPYSL2, DPYSL5, MRPL46, TNIK [Compleat, NetworkBlast]
- UBC, DNAJA1, SLC25A1, LAGE3, TP53RK, OSGEP, TPRKB [Compleat, NetworkBlast]
- P4HB, UBC, PDIA4, PDIA3, ERO1B, ERO1A, TMX3, POMT2 [Compleat, NetworkBlast]
- GET3, SGTA, SEC22B, UBC, UBL4A, GET4, GPX7, UBQLN4 [Compleat, NetworkBlast]
- CP, UBC, ATP2B3, SLC43A2, SFT2D1, SLC35F5, ATP6V1H [Compleat, NetworkBlast]
- SLC43A1, CP, UBC, ATP2B3, SFT2D1, SLC35F5, ATP6V1H [Compleat, NetworkBlast]
- PEX1, PEX14, UBC, PEX5, RPS14, PEX6, PEX13, RNF185 [Compleat, NetworkBlast]
- SLC43A1, CP, UBC, ATP2B4, SFT2D1, SLC35F5, ATP6V1H [Compleat, NetworkBlast]
- SRP72, HNRNPA1, UBC, PRMT1, RPAP1, PRMT8, ARHGAP23 [Compleat, NetworkBlast]
- UBC, UBE2D3, UBA52, RNF4, TEF, WBP2, RNF185, NPDC1 [Compleat, NetworkBlast]
- OXSR1, UBC, SLC12A2, SLC12A1, BIN2, STK39, SLC12A6 [Compleat, NetworkBlast]
- CP, UBC, ATP2B3, SLC43A3, SFT2D1, SLC35F5, ATP6V1H [Compleat, NetworkBlast]
- ENTPD6, ALDH1A2, CNOT4, UBC, UBE2D3, UBE4A, UBE2D4 [Compleat, NetworkBlast]
- P4HB, UBC, PDIA4, H2AX, PDIA3, ERO1B, ERO1A, DNPEP [Compleat, NetworkBlast]
- UBC, DDX60L, HECTD2, TENT4A, ZCCHC7, TENT4B, UHMK1 [Compleat, NetworkBlast]
- CP, UBC, ATP2B4, SLC43A2, SFT2D1, SLC35F5, ATP6V1H [Compleat, NetworkBlast]
- PLEKHG3, UBC, CCT8, DDX60L, TENT4A, ZCCHC7, TENT4B [Compleat, NetworkBlast]
- GET3, SGTA, SEC22B, UBC, UBL4A, DNAJB1, RPTN, GET4 [Compleat, NetworkBlast]
- GPAA1, UBC, SV2A, PIGK, PIGT, PIGS, SEC11C, ELOVL4 [Compleat, NetworkBlast]
- CP, UBC, ATP2B4, SLC43A3, SFT2D1, SLC35F5, ATP6V1H [Compleat, NetworkBlast]
- P4HB, UBC, PDIA4, PDIA3, ERO1B, ERP27, ERO1A, DNPEP [Compleat, NetworkBlast]
- OXSR1, UBC, SLC12A2, SLC12A1, STK39, SLC12A6, CAB39 [Compleat, NetworkBlast]
- GET3, SGTA, SEC22B, UBC, UBL4A, GET4, AASS, TRMT112 [Compleat, NetworkBlast]
- MRAS, PHLPP1, HRAS, UBC, NF1, CSNK1A1, RALGDS, FADD [Compleat, NetworkBlast]
- P4HB, UBC, PDIA4, PDIA3, HSPA14, ERO1B, HM13, ERO1A [Compleat, NetworkBlast]
- POLRMT, NPC1, UBC, SLC2A1, UBE2NL, UBLCP1, SLC25A15 [Compleat, NetworkBlast]
- RASGRF2, HRAS, KRAS, UBC, NF1, RALGDS, ERBIN, LRRC1 [Compleat, NetworkBlast]
- DYNC1I1, UBC, DYNLL1, DYNC1H1, DYNLL2, MYO10, MYO5A [Compleat, NetworkBlast]
- MAP3K7, HSP90AA1, UBC, HSPA8, NFKB1, DNAJA1, RIPK1, TAB2 [CFinder, Compleat]
- UBC, UBE2D3, UBE2D2, UBA52, RNF4, TEF, WBP2, RNF185 [Compleat, NetworkBlast]
- P4HB, UBC, PDIA4, H2AX, PDIA3, ERO1B, ERO1A, MINPP1 [Compleat, NetworkBlast]
- NACA, UBE2L6, CNOT4, UBC, PRKCSH, H2AX, BTF3, GANAB [Compleat, NetworkBlast]
- POLRMT, NPC1, UBC, UBE2NL, UBLCP1, SLC2A6, SLC25A15 [Compleat, NetworkBlast]
- POLRMT, NPC1, UBC, UBE2NL, UBLCP1, SLC2A8, SLC25A15 [Compleat, NetworkBlast]
- PDE6D, UBC, SDHB, SDHA, FXN, IMMT, SDHC, ISCU, NFS1 [Compleat, NetworkBlast]
- GET3, SGTA, SEC22B, UBC, HSPA5, UBL4A, GET4, DNAJC1 [Compleat, NetworkBlast]
- MTX2, UBC, HSPA8, MTX1, IMMT, MICOS10, PPCS, SAMM50 [Compleat, NetworkBlast]
- P4HB, UBC, PDIA4, PDIA3, ERO1B, ERP27, ERO1A, POMT2 [Compleat, NetworkBlast]
- UBC, GNAT2, ATP6V1B2, BECN1, PIK3C3, PIK3R4, AFG3L2 [Compleat, NetworkBlast]
- CHEK2, UBC, CDC25C, PLK1, TP53BP1, VRK3, VRK1, PLK3 [Compleat, NetworkBlast]
- GET3, SEC22B, UBC, UBL4A, GET4, DNAAF1, CLIP3, TTC12 [Compleat, NetworkBlast]
- GET3, SEC22B, UBC, UBL4A, GET4, LRRC49, CLIP3, TTC12 [Compleat, NetworkBlast]
- UBC, UBE2D3, UBE2D2, UBA52, RNF4, RNF185, NDN, GRIP1 [Compleat, NetworkBlast]
- UBC, SDHB, SDHA, PTGS2, FXN, IMMT, SCLY, SDHC, LYRM4 [Compleat, NetworkBlast]
- POLRMT, UBC, PTCH1, UBE2NL, UBLCP1, SLC2A6, SLC25A15 [Compleat, NetworkBlast]
- UBC, BRCC3, UBE2D1, ABRAXAS2, COPS5, USP7, BABAM1, BABAM2 [CFinder, Compleat]
- VPS26A, UBC, MTM1, SNX1, VPS26B, VPS35, SORT1, VPS29 [Compleat, NetworkBlast]
- POLRMT, NPC1, UBC, UBE2NL, SLC2A14, UBLCP1, SLC25A15 [Compleat, NetworkBlast]
- POLRMT, UBC, PTCH1, UBE2NL, UBLCP1, SLC2A8, SLC25A15 [Compleat, NetworkBlast]
- UBC, NUBP1, UBE2D3, UBE2D2, UBA52, RNF4, RNF185, NDN [Compleat, NetworkBlast]
- GADD45G, P4HB, UBC, PDIA4, H2AX, PDIA3, ERO1B, ERO1A [Compleat, NetworkBlast]
- UBC, SDHB, SDHA, PTGS2, FXN, IMMT, SDHC, LYRM4, NFS1 [Compleat, NetworkBlast]
- UBC, RAP2A, FKBP2, CDC42, ARHGAP29, ARFGEF2, ARFGEF1 [Compleat, NetworkBlast]
- HRAS, UBC, RALA, NF1, RRM1, RRM2, RRM2B, RGL4, ERBIN [Compleat, NetworkBlast]
- UBC, UBE2D3, UBE2D2, UBA52, RNF4, RNF185, NDN, NUBP2 [Compleat, NetworkBlast]
- DYNC1I1, UBC, DYNLL1, DYNC1I2, DNAH11, DYNLL2, MYO5A [Compleat, NetworkBlast]
- DYNC1I1, UBC, DYNLL1, DNAH14, DYNC1I2, DYNLL2, MYO5A [Compleat, NetworkBlast]
- UBC, UBE2D3, UBE2D2, RPS26, UBA52, RNF4, DYM, RNF185 [Compleat, NetworkBlast]
- GPAA1, UBC, SV2A, SLC20A1, PIGK, PIGT, PIGS, ATP13A1 [Compleat, NetworkBlast]
- GPAA1, UBC, SLC20A2, SV2A, PIGK, PIGT, PIGS, ATP13A1 [Compleat, NetworkBlast]
- UBC, YPEL5, MAEA, ARMC8, SPRYD3, RMND5B, WDR26, GID8 [Compleat, NetworkBlast]
- POLRMT, UBC, SLC2A1, PTCH1, UBE2NL, UBLCP1, SLC25A15 [Compleat, NetworkBlast]
- UBC, YPEL5, MAEA, ARMC8, FBXW5, RANBP9, RMND5A, GID8 [Compleat, NetworkBlast]
- GAK, UBC, MYOD1, EEFSEC, TSEN54, TSEN2, CLP1, TSEN34 [Compleat, NetworkBlast]
- GNAO1, UBC, GNAI1, BECN1, PIK3C3, PIK3R4, ILKAP, NGB [Compleat, NetworkBlast]
- AGPAT2, UBC, LIPA, LSS, DHDDS, ALYREF, ABHD3, SLC27A6 [Compleat, NetworkBlast]
- AGPAT2, ABHD2, UBC, LIPA, LSS, SLC27A3, DHDDS, ALYREF [Compleat, NetworkBlast]
- UBC, H1-3, UBE2D3, UBE2D2, UBA52, RNF4, RNF185, MYEF2 [Compleat, NetworkBlast]
- TSPAN6, UBC, NEDD4, LAPTM5, WBP2, ITCH, LITAF, NDFIP2 [Compleat, NetworkBlast]
- UBC, WEE1, SARS1, PRKAA1, CIAPIN1, BRSK2, BRSK1, MTRR [Compleat, NetworkBlast]
- VPS26A, UBC, SNX1, VPS26B, REEP6, VPS35, SORT1, VPS29 [Compleat, NetworkBlast]
- VPS26A, UBC, SNX1, MTMR1, VPS26B, VPS35, SORT1, VPS29 [Compleat, NetworkBlast]
- UBC, H1-6, UBE2D3, UBE2D2, UBA52, RNF4, RNF185, MYEF2 [Compleat, NetworkBlast]
- VPS26A, UBC, SNX1, VPS26B, VPS35, SORT1, MTMR4, VPS29 [Compleat, NetworkBlast]
- UBC, H1-4, UBE2D3, UBE2D2, UBA52, RNF4, RNF185, MYEF2 [Compleat, NetworkBlast]
- NME4, LSM8, UBC, NME1, NME2, RPS16, NME3, YJU2, STRAP [Compleat, NetworkBlast]
- UBC, SDHB, SDHA, PTGS2, LAPTM5, FXN, IMMT, SCLY, SDHC [Compleat, NetworkBlast]
- UBC, SDHB, SDHA, PTGS2, LAPTM5, FXN, IMMT, SDHC, NFS1 [Compleat, NetworkBlast]
- AGPAT2, ABHD2, UBC, LIPA, LSS, SLC27A4, DHDDS, ALYREF [Compleat, NetworkBlast]
- AGPAT2, ABHD2, UBC, LIPA, LSS, DHDDS, ALYREF, SLC27A6 [Compleat, NetworkBlast]
- UBC, SDHB, SDHA, LAPTM5, FXN, IMMT, SCLY, SDHC, LYRM4 [Compleat, NetworkBlast]
- MTX2, UBC, MTHFD2, MAPK1, MTX1, IMMT, MICOS10, SAMM50 [Compleat, NetworkBlast]
- UBC, H1-2, UBE2D3, UBE2D2, UBA52, RNF4, RNF185, MYEF2 [Compleat, NetworkBlast]
- PDHX, PCCA, PDHA1, DLD, UBC, DLAT, PDHB, USP8, PITRM1 [Compleat, NetworkBlast]
- HRAS, KRAS, UBC, NF1, RAP1GDS1, RALGDS, ERBIN, ZDHHC9 [Compleat, NetworkBlast]
- P4HB, UBC, PDIA4, PDIA3, ERO1B, DNAJC10, ERO1A, POMT2 [Compleat, NetworkBlast]
- POLRMT, UBC, PTCH1, UBE2NL, SLC2A14, UBLCP1, SLC25A15 [Compleat, NetworkBlast]
- UBC, UBE2D3, ETF1, UBE2D2, UBA52, RNF4, SYAP1, RNF185 [Compleat, NetworkBlast]
- VPS26A, UBC, SNX1, VPS26B, VPS35, SORT1, EDEM2, VPS29 [Compleat, NetworkBlast]
- UBC, UBE2D3, UBE2D2, UBA52, RNF4, H1-1, RNF185, MYEF2 [Compleat, NetworkBlast]
- UBC, SDHB, SDHA, LAPTM5, FXN, IMMT, SDHC, LYRM4, NFS1 [Compleat, NetworkBlast]
- UBC, RAP2A, FKBP2, CDC42, ARHGAP31, ARHGAP29, PLEKHG2 [Compleat, NetworkBlast]
- UBC, H1-5, UBE2D3, UBE2D2, UBA52, RNF4, RNF185, MYEF2 [Compleat, NetworkBlast]
- SNRNP200, HSP90AA1, UBC, SUMO1, SNW1, EFTUD2, PRPF8, CDC5L [CFinder, Compleat]
- DYNC1I1, UBC, DYNLL1, DYNC1I2, DYNC2H1, DYNLL2, MYO5A [Compleat, NetworkBlast]
- POTEF, PHACTR2, UBC, CAP2, ACTA2, ACTC1, CAP1, ACTBL2, LRRC20, PROK2 [hu.MAP3]
- IKBKB, ZBED1, UBC, UBE2D3, UBE2D2, UBA52, RNF4, RNF185 [Compleat, NetworkBlast]
- UBC, UBE2D3, UBE2D2, UBA52, RNF4, UBE2W, RNF185, FANCL [Compleat, NetworkBlast]
- UBC, HARS1, EEF1B2, VARS1, EEF1G, EEF1D, EEF1A2, USP10 [Compleat, NetworkBlast]
- PHLPP1, USP12, USP1, UBC, USP46, H2BC21, PHLPP2, WDR48 [Compleat, NetworkBlast]
- UBC, PRKAR1A, RALB, RRM1, RRM2, CBS, UGP2, RRM2B, ATG5 [Compleat, NetworkBlast]
- MTX2, UBC, SUCLG1, MTX1, IMMT, MICOS10, SUCLG2, SAMM50 [Compleat, NetworkBlast]
- UBC, RAB4A, RAB5A, RAB6A, CHM, RAB5C, RAB7A, RABAC1, RAB22A [CFinder, Compleat]
- UBC, UBE2D3, UBE2D2, UBA52, RNF4, HAUS6, NEDD1, RNF185 [Compleat, NetworkBlast]
- UBC, CALM3, UBE2D3, UBE2D2, UBA52, RNF4, RNF185, GRIP1 [Compleat, NetworkBlast]
- UBC, UBE2D3, LYZ, UBA52, RNF4, ABHD17C, RNF185, ZRANB1 [Compleat, NetworkBlast]
- UBC, UBE2D3, UBE2D2, UBA52, RNF4, H1-10, RNF185, MYEF2 [Compleat, NetworkBlast]
- ZBED1, UBC, UBE2D3, UBE2D2, UBA52, RNF4, RNF185, LRRC3 [Compleat, NetworkBlast]
- PDHX, PDHA1, DLD, UBC, DLAT, PDHB, USP8, PITRM1, MCCC1 [Compleat, NetworkBlast]
- ARHGAP10, UBC, RHOA, PLD1, PKN1, PKN3, ARHGAP26, SH3BP1 [Compleat, NetworkBlast]
- PRPSAP2, UCHL1, UBC, PRPS2, PRPS1, MAPK7, PRPSAP1, TNIK [Compleat, NetworkBlast]
- PHLPP1, USP1, UBC, USP46, TSSK4, PHLPP2, WDR48, EIF2AK4 [Compleat, NetworkBlast]
- VPS26A, UBC, SNX1, VPS26B, SLC66A2, VPS35, SORT1, VPS29 [Compleat, NetworkBlast]
- UBC, WEE1, SARS1, PRKAA1, CIAPIN1, BRSK2, BRSK1, RAB3IP [Compleat, NetworkBlast]
- UBC, UBE2D3, UBE2D2, UBA52, RNF4, SMYD5, RNF185, FANCD2 [Compleat, NetworkBlast]
- SNX2, UBC, NEDD4, SLC11A2, NEDD4L, NDFIP1, NDFIP2, SNX5 [Compleat, NetworkBlast]
- FOS, UBC, COPS2, CUL2, COPS6, COPS4, COPS7B, ST7, COPS3 [Compleat, NetworkBlast]
- GET3, SGTA, SEC22B, HSP90AB1, UBC, UBL4A, GET4, PPP1R3C [Compleat, NetworkBlast]
- SMC2, UBC, XIAP, HSF2, NCAPH, NCAPD2, COA7, NCAPG, SMC4 [Compleat, NetworkBlast]
- TPM3, UBC, CFL1, CNN1, TPI1, TNNC1, ACTA1, TAGLN, TRAP1 [Compleat, NetworkBlast]
- RAF1, UBC, UBE2D1, UBE2D3, UBE2D2, XIAP, BIRC2, UBE2W, DIABLO [CFinder, Compleat]
- TFRC, UBC, NEDD4, SLC11A2, EPHA5, NEDD4L, NDFIP1, NDFIP2 [Compleat, NetworkBlast]
- TFRC, UBC, NEDD4, SLC11A2, TYRO3, NEDD4L, NDFIP1, NDFIP2 [Compleat, NetworkBlast]
- TFRC, UBC, NEDD4, SLC11A2, ACAP1, NEDD4L, NDFIP1, NDFIP2 [Compleat, NetworkBlast]
- SMC2, UBC, HSF2, BIRC3, NCAPH, NCAPD2, COA7, NCAPG, SMC4 [Compleat, NetworkBlast]
- POP4, UBC, RPP38, RPP30, SAMD4B, POP5, POP1, RPP21, XPO5 [Compleat, NetworkBlast]
- PGP, UBC, EZR, MSN, ARHGDIA, FADD, CASP8, FIBCD1, CASP10 [Compleat, NetworkBlast]
- ACOX3, UBC, UBE2D3, UBE2D2, UBA52, RNF4, SLC39A7, RNF185 [Compleat, NetworkBlast]
- POP4, UBC, RPP38, RPP30, POP5, POP1, ZCCHC2, RPP21, XPO5 [Compleat, NetworkBlast]
- DKC1, UBC, EWSR1, SPOUT1, SHQ1, WDR48, NAF1, NOP10, NHP2 [Compleat, NetworkBlast]
- NME4, UBC, NME1, NME2, RPS16, NME3, RPL7L1, USP18, STRAP [Compleat, NetworkBlast]
- RGS5, GNA14, GNAI2, GNAI3, GNAO1, UBC, GNAI1, NUCB1, NGB [Compleat, NetworkBlast]
- DIAPH2, PAK3, UBC, CDC42, KLC1, TBC1D10B, ARHGAP27, GIT1 [Compleat, NetworkBlast]
- MYO1G, TFRC, UBC, NEDD4, SLC11A2, NEDD4L, NDFIP1, NDFIP2 [Compleat, NetworkBlast]
- NACA, SRP72, AHSA1, SSB, SRP19, UBC, SRP14, SRP54, SRP68 [Compleat, NetworkBlast]
- TFRC, UBC, NEDD4, SLC11A2, NEDD4L, NDFIP1, NDFIP2, AURKC [Compleat, NetworkBlast]
- YES1, UBC, NEDD4, SLC11A2, TYRO3, NEDD4L, NDFIP1, NDFIP2 [Compleat, NetworkBlast]
- TFRC, UBC, NEDD4, SLC11A2, SCN5A, NEDD4L, NDFIP1, NDFIP2 [Compleat, NetworkBlast]
- RGS5, GNAI2, GNAI3, UBC, MAPK1, GNAQ, HSPA2, GNB1, MAP3K3 [Compleat, NetworkBlast]
- UBC, STMN1, MX1, TRPC1, TRPC3, UHMK1, TRPC4, TRPC5, TRPC6 [Compleat, NetworkBlast]
- UBC, TCEA1, PEX2, UBE2A, UBE2B, CDC73, CTR9, LEO1, RTF1, SKIC8 [CFinder, Compleat]
- IPO13, UBC, RRM1, RRM2, RRM2B, GMPPA, DCAF5, ACTL8, GMPPB [Compleat, NetworkBlast]
- PRPSAP2, UBC, PRPS2, PRPS1L1, PRPS1, MAPK7, PRPSAP1, TNIK [Compleat, NetworkBlast]
- TXNL1, GAPDH, UBC, TXN, PRDX3, PRDX2, PRDX1, PRDX4, SUMO4 [Compleat, NetworkBlast]
- UBC, TUBA3C, TUBA3D, NFKB1, NFKBIA, LIPA, RELA, REL, BZW2 [Compleat, NetworkBlast]
- WDHD1, UBC, NEDD4, SLC11A2, EPHA5, NEDD4L, NDFIP1, NDFIP2 [Compleat, NetworkBlast]
- YKT6, UBC, TUBA3C, TUBA3D, NFKB1, NFKBIA, RELA, REL, BZW2 [Compleat, NetworkBlast]
- APAF1, HSP90AA1, UBC, PRKCSH, ERO1B, GANC, ERGIC1, ERGIC3 [Compleat, NetworkBlast]
- GPAA1, UBC, HSPA13, SV2A, PIGK, PIGT, PIGS, PIGU, ATP13A1 [Compleat, NetworkBlast]
- POP4, UBC, RPP38, RPP30, DHX32, POP5, POP1, CYSTM1, RPP21 [Compleat, NetworkBlast]
- UBC, HOXB6, COPS2, CUL2, COPS6, COPS4, COPS7B, ST7, COPS3 [Compleat, NetworkBlast]
- VPS26A, P4HB, UBC, CPOX, SNX1, VPS35, SORT1, EDEM3, VPS29 [Compleat, NetworkBlast]
- UBC, RPL7, RPS3, NAA10, RPL26, RACK1, NAA16, NAA11, NAA15 [Compleat, NetworkBlast]
- UBC, PLCG1, MX1, GNA11, TRPC1, TRPC3, TRPC4, TRPC5, TRPC6 [Compleat, NetworkBlast]
- UBC, UBE2D3, UBE2D2, UBA52, RNF4, ABHD17C, RNF185, ZRANB1 [Compleat, NetworkBlast]
- UBC, MX1, GNA11, TRPC1, TRPC3, HOMER3, TRPC4, TRPC5, TRPC6 [Compleat, NetworkBlast]
- UBC, GRK4, NEDD4, SLC11A2, NEDD4L, NDFIP1, NDFIP2, SLC12A6 [Compleat, NetworkBlast]
- WDR1, UBC, CFL1, CAP2, ACTB, ACTG1, CAP1, NRK, HSPH1, CFL2 [Compleat, NetworkBlast]
- WDR1, TPM3, UBC, CFL1, CAP2, ACTB, ACTG1, TPM4, CAP1, CFL2 [Compleat, NetworkBlast]
- POLRMT, UBC, SLC2A4, USP14, UBE2N, PTCH1, UBE2V2, SLC25A15 [Compleat, NetworkBlast]
- RAD17, UBC, HSPA13, POLE2, POLE, POLE4, POLE3, BPNT2, MCM9 [Compleat, NetworkBlast]
- UBC, RPS3, NAA10, RPL26, RACK1, NAA16, NAA11, NAA15, NAA50 [Compleat, NetworkBlast]
- UBC, MX1, TRPC1, TRPC3, STIM1, HOMER3, TRPC4, TRPC5, TRPC6 [Compleat, NetworkBlast]
- DVL1, DVL2, UBC, CTNNB1, PPM1A, CSNK1D, CSNK1E, DVL3, MIOS [Compleat, NetworkBlast]
- EIF3F, EIF3H, UBC, ATF2, ATF1, CSNK2A2, CSNK2B, CSNK2A1, MAPK14 [CFinder, Compleat]
- IMPA2, RAD17, UBC, HSPA13, POLE2, POLE, POLE4, POLE3, MCM9 [Compleat, NetworkBlast]
- UBC, GRK4, NEDD4, SLC11A2, SLC12A2, NEDD4L, NDFIP1, NDFIP2 [Compleat, NetworkBlast]
- UBC, MX1, TRPC1, PLCB2, TRPC3, HOMER3, TRPC4, TRPC5, TRPC6 [Compleat, NetworkBlast]
- WDR1, TPM2, TPM1, UBC, CFL1, CAP2, ACTB, ACTG1, CAP1, CFL2 [Compleat, NetworkBlast]
- WWP2, WDR1, UBC, CFL1, CAP2, CLCN5, ACTB, ACTG1, CAP1, CFL2 [Compleat, NetworkBlast]
- SNX2, VPS26A, UBC, SNX1, SLC66A2, VPS35, SORT1, VPS29, SNX6 [Compleat, NetworkBlast]
- UBC, NEDD4, SLC11A2, AMPD2, NEDD4L, NDFIP1, NDFIP2, CSNK1G3 [Compleat, NetworkBlast]
- WDR1, UBC, CFL1, CAP2, ACTB, DSTN, ACTG1, MAP1A, CAP1, CFL2 [Compleat, NetworkBlast]
- VPS26A, UBC, SNX1, SETD3, MTMR8, MTMR9, VPS35, SORT1, VPS29 [Compleat, NetworkBlast]
- UBC, VAMP1, RRM1, RRM2, PGM1, SLC75A1, RRM2B, ACTL8, ISYNA1 [Compleat, NetworkBlast]
- GET3, SGTA, SEC22B, HSP90AB1, UBC, UBL4A, GET4, HSPH1, SGTB [Compleat, NetworkBlast]
- PDHX, PDHA1, DLD, UBC, DLAT, PDHB, DLST, OGDH, IMMT, PITRM1 [Compleat, NetworkBlast]
- UBC, MX1, TRPC1, TRPC3, DYNLL2, HOMER3, TRPC4, TRPC5, TRPC6 [Compleat, NetworkBlast]
- UBC, YPEL5, RNPS1, MAEA, ARMC8, RANBP9, WDR26, RMND5A, GID8 [Compleat, NetworkBlast]
- VPS26A, UBC, SNX1, TRMT5, VPS26B, PKN3, VPS35, SORT1, VPS29 [Compleat, NetworkBlast]
- VPS26A, UBC, SNX1, MTMR8, MTMR9, VPS35, SORT1, VPS29, MTMR6 [Compleat, NetworkBlast]
- UBC, YPEL5, RNPS1, MAEA, ARMC8, RMND5B, RANBP9, WDR26, GID8 [Compleat, NetworkBlast]
- VPS26A, UBC, SNX1, SETD3, MTMR9, VPS35, SORT1, VPS29, MTMR6 [Compleat, NetworkBlast]
- PDHX, PDHA1, DLD, UBC, DLAT, PDHB, LIG3, OGDH, PITRM1, TDP1 [Compleat, NetworkBlast]
- UBC, NEDD4, SLC11A2, NEDD4L, NDFIP1, SMURF1, NDFIP2, HDGFL3 [Compleat, NetworkBlast]
- VPS26A, UBC, CPOX, SNX1, VPS26B, VPS35, SORT1, EDEM3, VPS29 [Compleat, NetworkBlast]
- UBC, NEDD4, SLC11A2, RPS6KA3, NEDD4L, CHLSN, NDFIP1, NDFIP2 [Compleat, NetworkBlast]
- PHACTR2, POTEJ, UBC, CAP2, PFN3, CAP1, SPIRE1, BCL7A, BCL7C, SPIRE2, MRTFA [hu.MAP3]
- GPAA1, UBC, SEC11A, SLC9A6, PIGK, PIGT, PIGS, ELOVL4, ELOVL5 [Compleat, NetworkBlast]
- UBC, COPB2, ARCN1, TMED10, COPB1, COPA, SNW1, CDC5L, TMED9, COPG1 [CFinder, Compleat]
- AP3B1, AP3D1, UBC, VAMP7, AP3S2, AP3S1, SLC30A3, AP3M1, PUS1 [Compleat, NetworkBlast]
- PHLPP1, USP12, USP1, UBC, HSPA13, USP46, PHLPP2, WDR48, VAT1 [Compleat, NetworkBlast]
- RNF103, UBC, VPS36, CHMP7, SNF8, TSG101, VPS25, ABCB6, VPS28 [Compleat, NetworkBlast]
- GET3, SGTA, SEC22B, HSP90AB1, UBC, UBL4A, GET4, HSPH1, TTC12 [Compleat, NetworkBlast]
- WDR1, UBC, CFL1, CAP2, ACTB, ACTG1, CAP1, MAPK6, ODAD2, CFL2 [Compleat, NetworkBlast]
- UBC, NEDD4, SLC11A2, RPS6KA3, NEDD4L, NDFIP1, NDFIP2, ZNF358 [Compleat, NetworkBlast]
- ICMT, HRAS, UBC, NF1, RRAS2, RALGDS, RAPGEF1, RASGRF1, ERBIN [Compleat, NetworkBlast]
- WDR1, UBC, CFL1, CAP2, ACTB, ACTA2, ACTG1, CAP1, MINK1, CFL2 [Compleat, NetworkBlast]
- UBE2L6, UBC, RNF144A, UBE2L3, RNF19B, UBE3B, RNF144B, RNF19A [Compleat, NetworkBlast]
- GPAA1, UBC, SEC11A, PIGK, PIGT, PIGS, SLC9A7, ELOVL4, ELOVL5 [Compleat, NetworkBlast]
- PHLPP1, USP12, USP1, UBC, RPS12, USP46, PHLPP2, USP38, WDR48 [Compleat, NetworkBlast]
- WDR1, UBC, HSPA8, CFL1, CAP2, ACTB, ACTG1, CAP1, ANKAR, CFL2 [Compleat, NetworkBlast]
- PHLPP1, USP12, USP1, SRP19, UBC, USP46, PHLPP2, WDR48, USP35 [Compleat, NetworkBlast]
- UBC, TUBA3C, TUBA3D, NFKB1, NFKBIA, RELA, REL, ANAPC11, BZW2 [Compleat, NetworkBlast]
- UBC, YWHAQ, YWHAB, KIF5B, YWHAG, YWHAE, YWHAZ, YWHAH, KLC1, LARP1 [CFinder, Compleat]
- UBC, NEDD4, SLC11A2, RPS6KA3, PRUNE1, NEDD4L, NDFIP1, NDFIP2 [Compleat, NetworkBlast]
- ARPC1B, ARPC2, ARPC3, ARPC5, UBC, ARPC4, ACTR3, ACTR2, GRB2, CTTN [CFinder, Compleat]
- SLC2A10, UBC, NEDD4, SLC11A2, RPS6KA3, NEDD4L, NDFIP1, NDFIP2 [Compleat, NetworkBlast]
- NDUFA2, NDUFS2, NDUFS3, UBC, NDUFV2, PHB1, MRPL58, NDUFA9, NDUFAF3 [CFinder, Compleat]
- UBC, SPCS3, UBE2D3, UBE2K, UBE2D2, UBA52, RNF4, EFHD2, RNF185 [Compleat, NetworkBlast]
- CDK1, UBC, CCNA2, CCNE1, CDK2, CKS2, CKS1B, CDK3, CDC6, SPHK1 [Compleat, NetworkBlast]
- UBC, RNF144A, UBE2N, XIAP, UBE2V1, HLTF, UBE2V2, RNF14, TELO2 [Compleat, NetworkBlast]
- WDR1, UBC, CFL1, CAP2, ACTB, ACTG1, PSPH, CAP1, PRPSAP1, CFL2 [Compleat, NetworkBlast]
- UBC, RAD23B, UBE2D3, UBE2D2, UBA52, RNF4, AMPD2, RNF185, MYH2 [Compleat, NetworkBlast]
- GET3, SGTA, SEC22B, HSP90AB1, UBC, UBL4A, GET4, HSPH1, DNAJC7 [Compleat, NetworkBlast]
- WDR1, UBC, CFL1, LAMA2, CAP2, BCAP31, ACTB, ACTG1, CAP1, CFL2 [Compleat, NetworkBlast]
- UBC, UBE2D3, UBA52, RNF4, SMYD5, UBE2W, RNF185, FANCD2, FANCL [Compleat, NetworkBlast]
- HRAS, UBC, NF1, RAP1B, RRAS2, RALGDS, RAPGEF1, RASGRF1, ERBIN [Compleat, NetworkBlast]
- HRAS, UBC, RRAS, NF1, RRM1, RRM2, SOS1, RALGDS, RRM2B, LRRC40 [Compleat, NetworkBlast]
- UBE2L6, UBC, RNF144A, UBE2L3, UBE2V2, RNF19B, RNF144B, RNF19A [Compleat, NetworkBlast]
- WDR1, UBC, CFL1, CAP2, ACTB, ACTG1, CAP1, UBE2NL, CFL2, REXO2 [Compleat, NetworkBlast]
- VPS26A, UBC, SNX1, VPS26B, TYW1B, TBC1D5, VPS35, SORT1, VPS29 [Compleat, NetworkBlast]
- GPAA1, SLC22A5, UBC, SLC20A2, SV2A, PIGK, PIGT, PIGS, ATP13A1 [Compleat, NetworkBlast]
- UBC, PTGS2, PSMC2, SEC61G, SEC61B, SEC61A1, HHAT, SEC62, SEC63 [Compleat, NetworkBlast]
- UBE4B, CNOT4, UBC, RIDA, UBE2D3, UBE2D2, ATP8B2, UBE4A, UBE2D4 [Compleat, NetworkBlast]
- RGS5, GNAI2, GNAI3, GNAO1, UBC, GNAQ, GNAI1, PLCB2, NUCB1, NGB [Compleat, NetworkBlast]
- WDR1, DUSP14, UBC, CFL1, CAP2, ACTB, ACTG1, CAP1, ISYNA1, CFL2 [Compleat, NetworkBlast]
- SYT7, VAPB, HSP90AA1, UBC, SYT1, STX2, STX4, STX3, STX1A, SYT4 [Compleat, NetworkBlast]
- UBE4B, CNOT4, CBX7, UBC, UBE2D3, UBE2D2, ATP8B2, UBE4A, UBE2D4 [Compleat, NetworkBlast]
- SOD2, MYL1, UBC, CALM3, MYH8, PPIA, ACTA1, UNC45A, MYO10, MYO6 [Compleat, NetworkBlast]
- UBC, RBX1, CUL4A, CUL4B, DDB1, BRWD3, CAND1, DCAF11, DDA1, DTL [Compleat, NetworkBlast]
- UBC, PYGB, GYS1, GYG1, PPP1CA, PPP1R3B, CSNK1A1L, PASK, CNPPD1 [Compleat, NetworkBlast]
- DKC1, UBC, SHQ1, DDX53, WDR48, NAF1, NOP10, NHP2, GAR1, RUVBL1 [Compleat, NetworkBlast]
- GPI, UBC, PCNA, HSP90B1, UBE2B, HLTF, RNF5, UBE2Z, RAD18, AMFR [Compleat, NetworkBlast]
- RNF103, UBC, VPS36, CHMP7, SNF8, TSG101, ZFYVE21, VPS25, VPS28 [Compleat, NetworkBlast]
- DKC1, UBC, HSP90B1, EEF1B2, VARS1, EEF1G, EEF1D, EEF1A2, MAPK6 [Compleat, NetworkBlast]
- UBC, BCR, SHC1, CRK, CRKL, STAT5B, GRB2, PTPN11, SOS1, SPTAN1, ABI1 [CFinder, Compleat]
- HRAS, UBC, NF1, RAP1B, RRAS2, RALGDS, RAPGEF1, RASGRF1, LRRC40 [Compleat, NetworkBlast]
- UBC, HSP90B1, EEF1B2, VARS1, EEF1G, EEF1D, EEF1A2, MAPK6, MTG2 [Compleat, NetworkBlast]
- UBC, COPB1, ARF3, ATP11A, TCOF1, ATP11C, CYTH2, SCPEP1, CDC50A [Compleat, NetworkBlast]
- ARVCF, UBC, ATP2B3, RRAGB, RRAGA, ZFYVE16, RPTOR, RRAGC, RRAGD [Compleat, NetworkBlast]
- NME4, UBC, PABPC1, NME1, NME2, RPS16, NME3, G3BP1, YJU2, STRAP [Compleat, NetworkBlast]
- BMAL1, UBC, ANXA7, UBE2D1, UBE2D3, UBA52, RNF4, RNF185, INPP5K [Compleat, NetworkBlast]
- ISG15, UBC, NEDD4, SLC11A2, TEAD2, NEDD4L, NDFIP1, SGK2, NDFIP2 [Compleat, NetworkBlast]
- UBB, UBC, PCNA, GCK, UBE2B, HLTF, RAD18, POLK, REV1, POLI, POLH [Compleat, NetworkBlast]
- SOD2, ERCC1, UBC, CALM3, MYH8, MYL6, PPIA, ACTA1, UNC45A, MYO10 [Compleat, NetworkBlast]
- SLC22A3, SLC22A5, UBC, SLC7A1, ANO6, SLC8B1, PIGX, ABCA3, RIMS4 [Compleat, NetworkBlast]
- AP3B1, AP3D1, ENO1, UBC, VAMP7, HCCS, AP3S2, AP3S1, AP3M1, PUS1 [Compleat, NetworkBlast]
- UBC, CALM3, CORO1A, MCM5, MYH9, MYL6, ACTB, PWP1, MYO19, UNC45A [Compleat, NetworkBlast]
- UBC, RNF144A, UBE2N, XIAP, UBE2V1, UBE2V2, UBE2J2, RNF10, RNF14 [Compleat, NetworkBlast]
- UBC, ATP2B4, CTNNB1, RRAGB, RRAGA, ZFYVE16, RPTOR, RRAGC, RRAGD [Compleat, NetworkBlast]
- DIAPH2, UBC, RND2, CDC42, TRIP10, FNBP1L, ARHGAP17, FNBP1, DAAM1 [Compleat, NetworkBlast]
- MYH7B, UBC, CALM3, MYL4, PPIF, ACTA1, LLGL2, SMG1, UNC45A, MYO10 [Compleat, NetworkBlast]
- AP3D1, ADAP1, UBC, VAMP7, AP3S2, CDK5, AP3B2, AP3S1, AP3M1, PUS1 [Compleat, NetworkBlast]
- DLD, UBC, RPL9, RPL27, RPS24, RPL30, RPL31, RPL18A, OGDHL, RPL36 [Compleat, NetworkBlast]
- RAD17, UBC, HSPA13, POLE2, POLE, EXO5, POLE4, POLE3, BPNT2, BIN2 [Compleat, NetworkBlast]
- CFLAR, UBC, EZR, MSN, CASP2, ARHGDIA, FADD, RIPK1, CASP8, CASP10 [Compleat, NetworkBlast]
- PDHX, PDHA1, UBC, DLAT, PDHB, EIF6, PDK1, PDK2, PDK3, PDK4, PDP2 [Compleat, NetworkBlast]
- SRPRA, POLA1, UBC, CHM, PRIM1, PRIM2, POLE, POLA2, CHTF18, SRPRB [Compleat, NetworkBlast]
- UBC, PTGS2, PPOX, IMMT, VPS36, CHMP7, SNF8, TSG101, VPS25, VPS28 [Compleat, NetworkBlast]
- ELP1, UBC, POLR2A, TAF9, ELP2, CSNK1A1L, ELP5, ELP4, KTI12, ELP3 [Compleat, NetworkBlast]
- RPS17, DLD, UBC, RPL27, RPS11, RPS24, RPL30, OGDH, RPL18A, RPL36 [Compleat, NetworkBlast]
- AP3B1, AP3D1, ALPI, UBC, VAMP7, AP3S2, EIF4A2, AP3S1, AP3M1, PUS1 [Compleat, NetworkBlast]
- PDHX, PDHA1, DLD, UBC, DLAT, PDHB, PDK1, PDK2, PDK3, PDK4, PITRM1 [Compleat, NetworkBlast]
- BTAF1, UBC, TBP, DR1, DRAP1, H2BC18, SUMO4, GTF2H4, DNAJB11, TTF2 [Compleat, NetworkBlast]
- AP3B1, AP3D1, UBC, VAMP7, AP3S2, PCGF3, AP3S1, TEAD3, AP3M1, PUS1 [Compleat, NetworkBlast]
- MYH7B, APOA1, UBC, CALM3, MYL4, PPIF, PDE1A, ACTA1, UNC45A, MYO10 [Compleat, NetworkBlast]
- MYH7B, UBC, CALM3, MYL4, PPIF, HECTD3, POTEG, MYO19, UNC45A, STX8 [Compleat, NetworkBlast]
- MYH7B, UBC, CALM3, MYL4, MCM5, POTEG, ASB9, MYO19, CORO1B, UNC45A [Compleat, NetworkBlast]
- P4HB, UBC, PDIA4, H2AX, PRDX3, PDIA3, PRDX4, ERO1B, TXNDC5, ERO1A [Compleat, NetworkBlast]
- WDR1, UBC, CFL1, CAP2, ACTB, ACTG1, TPM4, ACTA1, CAP1, PLD1, CFL2 [Compleat, NetworkBlast]